starch biosynthesis

Organism: Medicago truncatula
Source: MtruncatulaCyc table of 20230103 (computationally predicted pathway/genome database)

Identifier: PWY-622
Pathway class: Glycogen and Starch Biosynthesis
Linked pathways: 3-phospho-D-glycerate -> Calvin-Benson-Bassham cycle; β-D-fructofuranose 6-phosphate -> Calvin-Benson-Bassham cycle; starch -> starch degradation II
Expected taxonomic range: Rhodophyta; Cyanobacteriota; Viridiplantae
Evidence in the reference record: experimental
References: PMID 10929100, 18400487, 23393426, 18815382, 11208806, 21185717, 12239416

Summary (from the reference record of this pathway):
General Background Glycogen and starch, megadalton-sized glucose polymers, are the major reservoir of readily available energy and carbon compounds in most living organisms, ranging from archaea, eubacteria and yeasts, up to higher eukaryotes including plants and animals. Only parasites seem to lack enzymes for the metabolism of these compounds [PMID 12175798]. The linkages between the glucose units in glycogen are comprised of approximately 90% α-1,4 linkages, with the remainder being α-1,6 branch glucosyl linkages. The average chain length is about 12 to 14 glucose units. T he structure of starch in higher plants differs from that of glycogen in animals and bacteria in that amylopectin, a major component of starch, has a highly organized structure designated as tandem-cluster structure, in which the structural unit clusters are tandem-linked to form amylopectin molecules. The tandem-cluster structure of amylopectin is considered to be synthesized by concerted reactions catalyzed by three classes of enzymes, i.e. starch synthase, starch branching enzyme and starch debranching enzyme, each of which is composed of multiple isozymes having different contribution to the cluster structure. In contrast, it is generally accepted that glycogen can be synthesized by a single form of glycogen synthase and glycogen branching enzyme in animals and bacteria. Glycogen and starch synthases are classified in two large and distinct famillies: the mammalian and yeast enzymes utilize UDP-α-D-glucose as the glucosyl group donor (see glycogen biosynthesis), while bacterial and plant enzymes prefer ADP-α-D-glucose (see glycogen biosynthesis I (from ADP-D-Glucose) and starch biosynthesis). It has been reported that cyanobacteria synthesize glycogen while red algae produce floridean-starch with structure that is intermediate between starch and glycogen, and that green algae accumulate amylopectin-like polysaccharides. However, some cyanobacteria have distinct α-polyglucans (which were designated as semi-amylopectin), making them a transition point between glycogen and starch biosynthesis [PMID 15695453]. About This Pathway Starch is an α-glucan. Its counter part in animals is glycogen. There are two types of starch: amylose and amylopectin. Amylose contains up to several thousand α-glucosyl units linked almost exclusively in α(1->4) linkage with very few branches of α(1->6) linkage. Amylose accounts for 30% of starch. Amylopectin, on the other hand is a much more branched molecule and contains up to several million glucosyl residues. Amylopectin accounts for 70% of starch. Starch is synthesized in plastids, including chloroplasts in photosynthetic tissues and amyloplasts in non-photosynthetic tissues such as seeds, roots, and tubers. Starch synthesized in chloroplasts of photosynthetic tissues is degraded to hexoses during the dark period. The derived hexoses are exported to the cytosol and used in sucrose synthesis. But the majority of hexoses derived from starch degradation are converted to triose phosphate which is then transported to the cytosol for sucrose synthesis. Sucrose can be readily transported to non-photosynthetic tissues to support plant growth or for starch synthesis in amyloplasts. The starch biosynthesis pathway depicted here includes both chloroplast and amyloplast pathways. The starting point for chloroplast pathway is fructose-6-phosphate, a product of photosynthetic carbon fixation. The starting point for amyloplast pathway is glucose-1-phosphate, a product of sucrose degradation. Studies from potato, pea, and maize indicate that glucose-6-phosphate, in addition to glucose-1-phosphate, can be imported into the amyloplast and can serve as the starting point for starch biosynthesis [PMID 10929100].

Reaction steps:
1. β-D-fructofuranose 6-phosphate <=> α-D-glucose 6-phosphate (EC 5.3.1.9; PGLUCISOM-RXN)
   enzyme: glucose-6-phosphate isomerase, encoded by MtrunA17_Chr5g0427231, MtrunA17_Chr6g0452201
2. D-glucopyranose 6-phosphate <=> α-D-glucopyranose 1-phosphate (EC 5.4.2.2; PHOSPHOGLUCMUT-RXN)
   enzyme: phosphoglucomutase, encoded by MtrunA17_Chr1g0199691, MtrunA17_Chr1g0204131, MtrunA17_Chr1g0204151, MtrunA17_Chr1g0204161, MtrunA17_Chr4g0043871, MtrunA17_Chr4g0067871, MtrunA17_Chr8g0391241
3. H+ + α-D-glucopyranose 1-phosphate + ATP => ADP-α-D-glucose + diphosphate (EC 2.7.7.27; GLUC1PADENYLTRANS-RXN)
   enzyme: glucose-1-phosphate adenylyltransferase, encoded by MtrunA17_Chr0c30g0494061, MtrunA17_Chr0c30g0494071, MtrunA17_Chr3g0101491, MtrunA17_Chr3g0120471, MtrunA17_Chr3g0141761, MtrunA17_Chr3g0144731, MtrunA17_Chr3g0144741, MtrunA17_Chr4g0035171, MtrunA17_Chr4g0074531, MtrunA17_Chr4g0077071, MtrunA17_Chr5g0447341, MtrunA17_Chr6g0454161, MtrunA17_Chr7g0271011
4. ADP-α-D-glucose + a (1→4)-α-D-glucan => ADP + a (1→4)-α-D-glucan (EC 2.4.1.21; GLYCOGENSYN-RXN)
   enzyme: glycogen synthase, encoded by MtrunA17_Chr2g0288461, MtrunA17_Chr3g0126911, MtrunA17_Chr4g0051911, MtrunA17_Chr5g0411441, MtrunA17_Chr6g0453261, MtrunA17_Chr8g0376331, MtrunA17_Chr8g0376341
5. a (1→4)-α-D-glucan => a (1,6)-α-D-glucosyl-(1,4)-α-glucan (EC 2.4.1.18; RXN-14371)
   no enzyme is linked to this step in the database
6. n (1,6)-α-D-glucosyl-(1,4)-α-glucan + n H2O => n maltooligosaccharide + n (1,6)-α-D-glucosyl-(1,4)-α-glucan (EC 3.2.1.68; RXN-14380)
   no enzyme is linked to this step in the database
7. n (1,6)-α-D-glucosyl-(1,4)-α-glucan => n amylopectin (RXN-14374; location: chloroplast stroma)
   no enzyme is linked to this step in the database
8. ADP-α-D-glucose + n (1→4)-α-D-glucan => ADP + n α-amylose (EC 2.4.1.242; RXN-14378)
   no enzyme is linked to this step in the database
   follows step 4
9. n α-amylose => n amylopectin (EC 2.4.1.18; RXN-14372)
   no enzyme is linked to this step in the database
10. n amylopectin + α-amylose => n starch (RXN-14373)
   no enzyme is linked to this step in the database
   follows step 8, 7

Genes (29): MtrunA17_Chr5g0427231, MtrunA17_Chr6g0452201, MtrunA17_Chr1g0199691, MtrunA17_Chr1g0204131, MtrunA17_Chr1g0204151, MtrunA17_Chr1g0204161, MtrunA17_Chr4g0043871, MtrunA17_Chr4g0067871, MtrunA17_Chr8g0391241, MtrunA17_Chr0c30g0494061, MtrunA17_Chr0c30g0494071, MtrunA17_Chr3g0101491, MtrunA17_Chr3g0120471, MtrunA17_Chr3g0141761, MtrunA17_Chr3g0144731, MtrunA17_Chr3g0144741, MtrunA17_Chr4g0035171, MtrunA17_Chr4g0074531, MtrunA17_Chr4g0077071, MtrunA17_Chr5g0447341, MtrunA17_Chr6g0454161, MtrunA17_Chr7g0271011, MtrunA17_Chr2g0288461, MtrunA17_Chr3g0126911, MtrunA17_Chr4g0051911, MtrunA17_Chr5g0411441, MtrunA17_Chr6g0453261, MtrunA17_Chr8g0376331, MtrunA17_Chr8g0376341
